# Nicotinate and nicotinamide metabolism - Streptomyces flavusporus
KEGG pathway sflu00760
Organism: Streptomyces flavusporus (Prokaryotes > Bacteria > Actinomycetota > Streptomyces)
Derived from the reference map by orthology, which does not show that the pathway is active here.
Only part of this genome's gene assignments is listed here.
Class: Metabolism > Metabolism of cofactors and vitamins

[NAD biosynthesis, aspartate => quinolinate => NAD (module M00115, partly present)]
1. L-Aspartate => Iminoaspartate. Reaction R00481 or R07410 or R07407.
2. Iminoaspartate => Quinolinate. Quinolinate + 2 H2O + Orthophosphate <=> Iminoaspartate + Glycerone phosphate (R04292, EC 2.5.1.72). Catalysed by quinolinate synthase: nadA (ACKTSN_33675).
3. Quinolinate => Nicotinate D-ribonucleotide. Nicotinate D-ribonucleotide + Diphosphate + CO2 <=> Quinolinate + 5-Phospho-alpha-D-ribose 1-diphosphate (R03348, EC 2.4.2.19). Catalysed by nicotinate-nucleotide pyrophosphorylase (carboxylating): nadC (ACKTSN_20785).
4. Nicotinate D-ribonucleotide <=> Deamino-NAD+. ATP + Nicotinate D-ribonucleotide <=> Diphosphate + Deamino-NAD+ (R03005, EC 2.7.7.18). Catalysed by nicotinate-nucleotide adenylyltransferase: nadD (ACKTSN_31215).
5. Deamino-NAD+ => NAD+. Reaction R00189 or R00257.

[Further reactions]
Maleic acid <=> Fumarate (R01087, EC 5.2.1.1). Catalysed by maleate isomerase: ACKTSN_29840.
Nicotinate D-ribonucleoside <=> Nicotinate. Nicotinate D-ribonucleoside + Orthophosphate <=> Nicotinate + alpha-D-Ribose 1-phosphate + H+ (R02295, EC 2.4.2.1). Catalysed by purine-nucleoside phosphorylase: ACKTSN_17810.
Deamino-NAD+ => Nicotinate D-ribonucleotide. Deamino-NAD+ + H2O <=> AMP + Nicotinate D-ribonucleotide (R03004, EC 3.6.1.22). Catalysed by NAD+ diphosphatase: nudC (ACKTSN_16455).
NAD+ => Nicotinamide D-ribonucleotide. NAD+ + H2O <=> AMP + Nicotinamide D-ribonucleotide (R00103, EC 3.6.1.22). Catalysed by NAD+ diphosphatase: nudC.
Nicotinamide D-ribonucleotide <=> NAD+. ATP + Nicotinamide D-ribonucleotide <=> Diphosphate + NAD+ (R00137, EC 2.7.7.18). Catalysed by nicotinate-nucleotide adenylyltransferase: nadD.
NAD+ <=> NADP+. NADPH + NAD+ <=> NADP+ + NADH (R00112, EC 1.6.1.1). Catalysed by NAD(P) transhydrogenase: sthA (ACKTSN_02745).
Nicotinamide-beta-riboside <=> Nicotinamide. Nicotinamide-beta-riboside + Orthophosphate <=> Nicotinamide + alpha-D-Ribose 1-phosphate (R02294, EC 2.4.2.1). Catalysed by purine-nucleoside phosphorylase: ACKTSN_17810.
